Pathway: Mismatch repair - Streptomyces fodineus
KEGG pathway spun03430
Organism: Streptomyces fodineus (Prokaryotes > Bacteria > Actinomycetota > Streptomyces)
Genes are placed on KEGG's reference pathway by orthology. The organism may not use every step.
Class: Genetic Information Processing > Replication and repair

DNA mismatch repair (MMR) is a highly conserved biological pathway that plays a key role in maintaining genomic stability. MMR corrects DNA mismatches generated during DNA replication, thereby preventing mutations from becoming permanent in dividing cells. MMR also suppresses homologous recombination and was recently shown to play a role in DNA damage signaling. Defects in MMR are associated with genome-wide instability, predisposition to certain types of cancer including HNPCC, resistance to certain chemotherapeutic agents, and abnormalities in meiosis and sterility in mammalian systems. The Escherichia coli MMR pathway has been extensively studied and is well characterized. In E. coli, the mismatch-activated MutS-MutL-ATP complex licenses MutH to incise the nearest unmethylated GATC sequence. UvrD and an exonuclease generate a gap. This gap is filled by pol III and DNA ligase. The GATC sites are then methylated by Dam. Several human MMR proteins have been identified based on their homology to E. coli MMR proteins. These include human homologs of MutS and MutL. Although E. coli MutS and MutL proteins are homodimers, human MutS and MutL homologs are heterodimers. The role of hemimethylated dGATC sites as a signal for strand discrimination is not conserved from E. coli to human. Human MMR is presumed to be nick-directed in vivo, and is thought to discriminate daughter and template strands using a strand-specific nick.

Genes
  BFF78_15030: ATP-dependent DNA helicase [K03657; EC 5.6.2.4]
  BFF78_15055: ATP-dependent DNA helicase [K03657; EC 5.6.2.4]
  BFF78_17015: ATP-dependent DNA helicase PcrA [K03657; EC 5.6.2.4]
  BFF78_15830: exodeoxyribonuclease VII large subunit [K03601; EC 3.1.11.6]
  BFF78_15835: exodeoxyribonuclease VII small subunit [K03602; EC 3.1.11.6]
  BFF78_17765: single-stranded DNA-binding protein [K03111]
  BFF78_21360: single-stranded DNA-binding protein [K03111]
  BFF78_27410: single-stranded DNA-binding protein [K03111]
  BFF78_30860: DNA polymerase III subunit alpha [K02337; EC 2.7.7.7]
  BFF78_00610: DNA polymerase III subunit beta [K02338; EC 2.7.7.7]
  BFF78_21225: DNA polymerase III subunit beta [K02338; EC 2.7.7.7]
  BFF78_22240: hypothetical protein [K02343; EC 2.7.7.7]
  BFF78_28155: DNA polymerase III subunit delta [K02340; EC 2.7.7.7]
  BFF78_19420: DNA polymerase III subunit delta' [K02341; EC 2.7.7.7]
  BFF78_10620: DNA polymerase III subunit epsilon [K02342; EC 2.7.7.7]
  BFF78_32195: DNA polymerase III subunit epsilon [K02342; EC 2.7.7.7]
  BFF78_33910: DNA polymerase III subunit epsilon [K02342; EC 2.7.7.7]
  BFF78_13620: DNA ligase (NAD(+)) LigA [K01972; EC 6.5.1.2]
